Organism: Sphenodon punctatus. Proteins placed by automatic annotation (unreviewed entries).

Member: glycine hydroxymethyltransferase (EC 2.1.2.1). Genes: ENSSPUG00000004652.1 (A0A8D0GJA1), ENSSPUG00000014039.1 (A0A8D0HER6)
  (6R)-5,10-methylene-5,6,7,8-tetrahydrofolate + glycine + H2O = (6S)-5,6,7,8-tetrahydrofolate + L-serine [RHEA:15481]
Member: methylenetetrahydrofolate reductase (NADPH) (EC 1.5.1.53); methylenetetrahydrofolate reductase [NAD(P)H] (EC 1.5.1.20). Genes: ENSSPUG00000012420.1 (A0A8D0L8A7)
  (6S)-5-methyl-5,6,7,8-tetrahydrofolate + NADP(+) = (6R)-5,10-methylene-5,6,7,8-tetrahydrofolate + NADPH + H(+) [RHEA:19817]
Member: methenyltetrahydrofolate cyclohydrolase (EC 3.5.4.9); formate--tetrahydrofolate ligase (EC 6.3.4.3). Genes: MTHFD1 (A0A8D0G924)
  (6R)-5,10-methenyltetrahydrofolate + H2O = (6R)-10-formyltetrahydrofolate + H(+) [RHEA:23700]
  (6S)-5,6,7,8-tetrahydrofolate + formate + ATP = (6R)-10-formyltetrahydrofolate + ADP + phosphate [RHEA:20221]
Other members. Genes: ENSSPUG00000005964.1 (A0A8D0GLL9)

Pathway: tetrahydrofolate interconversion (one-carbon metabolism) in Sphenodon punctatus.
